LOC106297195 targets
Brassica oleracea, PlantRegMap

Genes with the motif in their promoter (847):
LOC106297629, LOC106325649, LOC106299615, LOC106311380, LOC106340316, LOC106330855, LOC106328041, LOC106295420, LOC106330112, LOC106338022, LOC106333662, LOC106310241, LOC106326356, LOC106325435, LOC106331518, LOC106299900, LOC106304192, LOC106303465, LOC106308953, LOC106326454, LOC106296217, LOC106298400, LOC106311126, LOC106307878, LOC106293467,
LOC106343034, cox1, LOC106321188, LOC106334365, LOC106327341, LOC106292650, LOC106299034, LOC106342527, LOC106340533, LOC106293000, LOC106294401, LOC106322490, LOC106305349, LOC106324256, LOC106332411, LOC106294235, LOC106298039, LOC106326259, LOC106313325, LOC106343717, LOC106294142, LOC106315321, LOC106320914, LOC106339844, LOC106311458,
LOC106303851, LOC106344472, LOC106335960, LOC106305730, LOC106329818, LOC106313391, LOC106334101, LOC106339532, LOC106304777, LOC106311281, LOC106327102, LOC106312293, LOC106300618, LOC106297993, LOC106343903, LOC106304026, LOC106298115, LOC106332379, LOC106303461, LOC106293904, LOC106332951, LOC106325402, LOC106296965, LOC106328308, LOC106302648,
LOC106338491, LOC106317467, LOC106302072, LOC106329463, LOC106336226, LOC106331196, LOC106315466, LOC106333779, LOC106341409, LOC106331432, LOC106337886, LOC106294699, LOC106302337, LOC106339348, LOC106344279, LOC106340952, LOC106306504, LOC106334598, LOC106302075, LOC106301234, LOC106294075, LOC106326334, LOC106295245, LOC106331269, LOC106305278,
LOC106326299, LOC106344982, LOC106303571, LOC106330240, LOC106292769, LOC106343563, LOC106334828, LOC106298169, LOC106328430, LOC106316982, LOC106313935, LOC106296533, LOC106299867, LOC106335210, LOC106342492, LOC106299910, LOC106307408, LOC106295814, LOC106325568, LOC106304244, LOC106332493, LOC106305452, LOC106326091, LOC106306017, LOC106308021,
LOC106341600, LOC106297087, LOC106330064, LOC106344821, LOC106332177, TRNAY-GUA, LOC106334465, LOC106313846, LOC106305121, LOC106302975, LOC106305656, LOC106309047, LOC106341104, LOC106308457, LOC106313754, LOC106295162, LOC106311511, LOC106295408, LOC106330433, LOC106328720, LOC106304847, LOC106320768, LOC106298160, LOC106315366, LOC106340445,
LOC106335810, LOC106297924, LOC106322878, LOC106311270, LOC106328641, LOC106325174, LOC106336751, LOC106333050, LOC106336050, LOC106313657, LOC106323976, LOC106295361, LOC106342852, LOC106315566, LOC106307934, LOC106336681, LOC106335482, LOC106327648, LOC106344397, LOC106341776, LOC106332302, LOC106326387, LOC106335590, LOC106319161, LOC106337597,
LOC106314348, TRNAG-GCC, LOC106298774, LOC106313849, LOC106334846, LOC106316380, LOC106301847, LOC106327603, LOC106298226, LOC106312358, LOC106325542, LOC106296705, LOC106331036, LOC106339045, LOC106334084, LOC106337273, LOC106344179, LOC106299044, LOC106314686, LOC106307129, LOC106325407, LOC106334682, LOC106335973, LOC106300963, LOC106325285,
LOC106324018, LOC106303105, LOC106318677, LOC106304611, LOC106297356, LOC106336211, LOC106329468, LOC106304906, LOC106338995, LOC106342979, LOC106333574, LOC106300041, LOC106306754, LOC106325475, LOC106339400, LOC106300174, LOC106314586, LOC106315881, LOC106293052, LOC106319764, LOC106334196, LOC106321027, LOC106292578, LOC106305856, LOC106311464,
LOC106310237, LOC106310554, LOC106339340, LOC106344949, LOC106342907, LOC106344285, LOC106338082, LOC106298826, LOC106318460, LOC106313487, LOC106332092, LOC106295021, LOC106342109, LOC106295294, LOC106327302, LOC106301667, LOC106292731, TRNAK-CUU, LOC106339411, LOC106307617, LOC106302831, LOC106329141, LOC106319210, LOC106310477, LOC106309777,
LOC106323662, LOC106327486, LOC106321258, LOC106343253, LOC106335080, LOC106298220, LOC106302370, LOC106304573, LOC106324759, LOC106293563, LOC106342347, LOC106314897, LOC106293808, LOC106337034, LOC106343371, LOC106304817, LOC106327132, LOC106307583, LOC106298929, LOC106319206, LOC106328014, LOC106311966, LOC106344661, LOC106293504, LOC106294288,
LOC106333367, LOC106319321, LOC106338834, LOC106312759, LOC106313469, LOC106301708, LOC106320146, LOC106300631, LOC106332233, LOC106329397, LOC106299881, LOC106313093, LOC106327267, LOC106335134, LOC106337875, LOC106327796, LOC106302190, LOC106306302, LOC106337212, LOC106320840, LOC106333563, LOC106313392, LOC106300879, LOC106317800, LOC106316673,
LOC106319539, LOC106294061, LOC106331530, LOC106301381, LOC106297344, LOC106331981, LOC106342986, LOC106319524, LOC106332269, LOC106307581, LOC106335537, LOC106344837, LOC106336302, LOC106311729, LOC106318113, LOC106321077, LOC106294168, LOC106300210, LOC106342121, LOC106332863, LOC106303621, LOC106315272, LOC106330117, LOC106311073, LOC106324098,
LOC106327576, LOC106311564, LOC106295138, LOC106327524, LOC106324884, TRNAP-UGG, LOC106341047, LOC106308578, LOC106321275, LOC106320687, LOC106342883, LOC106324694, LOC106342682, LOC106311182, LOC106298217, LOC106333793, LOC106305511, LOC106322761, LOC106307043, LOC106324330, LOC106304987, LOC106327500, LOC106320967, LOC106310604, LOC106330312,
LOC106332894, LOC106331724, LOC106335389, LOC106344582, LOC106310108, LOC106304224, LOC106296999, LOC106303598, LOC106294083, LOC106332496, LOC106312568, LOC106302498, LOC106310667, LOC106339105, LOC106340580, LOC106294389, LOC106315056, LOC106297480, LOC106303162, LOC106311588, LOC106297761, LOC106306191, LOC106309477, LOC106306743, LOC106310997,
LOC106339986, LOC106317267, LOC106326695, LOC106301504, LOC106323154, LOC106303287, LOC106321053, LOC106329059, LOC106333349, LOC106331844, TRNAS-UGA, LOC106334171, LOC106301901, LOC106314557, LOC106319585, LOC106331114, LOC106338203, LOC106300777, LOC106323318, LOC106332077, LOC106296009, LOC106329665, LOC106294347, LOC106315853, LOC106328794,
LOC106308711, LOC106335562, LOC106312222, LOC106332069, LOC106336945, LOC106314949, LOC106343957, LOC106303288, LOC106301829, LOC106325627, LOC106332204, LOC106341007, LOC106295533, LOC106328367, LOC106334274, LOC106336844, LOC106344041, LOC106333022, LOC106336270, LOC106317689, LOC106338217, LOC106326048, LOC106327586, LOC106310301, LOC106338920,
LOC106311937, LOC106301111, LOC106313617, LOC106313813, LOC106338565, LOC106333761, LOC106339264, LOC106330387, LOC106343993, LOC106310671, LOC106299229, LOC106322457, LOC106309455, LOC106334176, LOC106304489, TRNAF-GAA, LOC106344230, LOC106322979, LOC106312728, LOC106318924, LOC106330650, LOC106328449, LOC106298525, LOC106299736, LOC106332289,
LOC106307489, LOC106328895, LOC106309450, LOC106335637, LOC106292928, LOC106340231, LOC106334476, LOC106298330, LOC106334816, LOC106330677, LOC106332148, LOC106293690, LOC106298406, LOC106329404, LOC106326376, LOC106333061, LOC106327440, LOC106329392, LOC106316387, LOC106337892, LOC106340006, LOC106326268, LOC106334190, LOC106306174, LOC106327294,
LOC106321015, LOC106341512, LOC106325914, LOC106309324, LOC106293528, LOC106314072, LOC106302001, LOC106298324, LOC106310807, LOC106299289, LOC106292263, LOC106344707, LOC106330432, LOC106311388, LOC106329015, LOC106303191, LOC106323549, LOC106340401, LOC106295387, LOC106325616, TRNAA-AGC, LOC106332627, LOC106329174, LOC106305608, LOC106309006,
LOC106322716, LOC106339226, LOC106294465, LOC106311196, LOC106326081, LOC106315731, LOC106295619, LOC106323189, LOC106316844, LOC106341384, LOC106310787, LOC106331742, LOC106299231, LOC106316104, LOC106296319, LOC106296111, LOC106308013, LOC106300810, LOC106312406, LOC106297645, LOC106335662, LOC106325321, LOC106296338, LOC106338721, LOC106318508,
LOC106342340, LOC106296480, LOC106313767, LOC106344499, LOC106340506, LOC106311540, LOC106295797, LOC106332626, LOC106294923, LOC106343709, LOC106295900, LOC106330550, LOC106310547, LOC106301000, LOC106322997, LOC106334849, LOC106335253, LOC106334999, LOC106312566, LOC106327840, LOC106332663, LOC106329871, LOC106304942, LOC106315532, LOC106333721,
LOC106331354, LOC106341679, LOC106338564, LOC106315647, LOC106315700, LOC106292322, LOC106292194, LOC106343835, LOC106314315, LOC106306688, LOC106330148, LOC106343190, LOC106341025, LOC106306226, LOC106307789, LOC106337022, LOC106296824, LOC106298834, LOC106342950, LOC106335827, LOC106340235, LOC106330137, LOC106318283, LOC106336971, LOC106335607,
LOC106330284, LOC106309208, LOC106329854, LOC106334524, LOC106304721, LOC106308006, LOC106344786, LOC106293743, LOC106334280, LOC106345021, LOC106343575, LOC106344012, LOC106342639, LOC106333135, LOC106314025, LOC106334261, LOC106300005, LOC106343097, LOC106328859, LOC106341911, LOC106296874, LOC106323498, TRNAS-GCU, LOC106321081, LOC106321445,
LOC106317468, LOC106322530, LOC106293181, LOC106300569, LOC106337503, LOC106316867, LOC106339245, LOC106300998, LOC106313326, LOC106309919, LOC106301563, LOC106318383, LOC106340936, LOC106307005, LOC106318901, LOC106338852, LOC106306858, LOC106336627, LOC106319759, LOC106326443, LOC106311902, LOC106311853, LOC106326112, LOC106302129, LOC106308774,
LOC106334944, LOC106327054, LOC106324980, LOC106298247, LOC106337302, LOC106302166, LOC106337046, LOC106305341, LOC106304618, LOC106321894, LOC106298598, LOC106319846, LOC106342577, LOC106332415, LOC106332419, LOC106293517, LOC106324751, LOC106306719, LOC106339220, LOC106301132, LOC106302015, LOC106309192, LOC106343487, LOC106295323, LOC106316469,
LOC106343485, TRNAM-CAU, LOC106313625, LOC106322025, LOC106305750, LOC106322799, LOC106336083, TRNAG-UCC, LOC106329855, LOC106301100, LOC106344551, LOC106299915, LOC106319304, LOC106334083, LOC106327616, LOC106324192, LOC106298521, LOC106308947, LOC106334347, LOC106294106, LOC106305637, LOC106315447, LOC106326239, LOC106320834, LOC106339861,
LOC106335879, LOC106334601, LOC106332692, LOC106309430, LOC106292988, LOC106294050, LOC106315222, LOC106330706, LOC106307582, LOC106343410, LOC106340165, LOC106334961, LOC106302390, LOC106297956, LOC106312674, LOC106306574, LOC106294888, LOC106301846, LOC106317212, LOC106307877, LOC106308075, LOC106325872, LOC106300001, LOC106295211, LOC106319053,
LOC106328625, LOC106339058, LOC106319624, LOC106317790, LOC106340973, LOC106295324, LOC106300263, LOC106311259, LOC106304137, LOC106300308, LOC106293010, LOC106309744, LOC106328473, LOC106324870, LOC106317320, LOC106338890, LOC106325466, LOC106311116, LOC106319406, LOC106304587, LOC106313227, LOC106326360, LOC106327476, LOC106305607, LOC106320954,
LOC106334275, LOC106337382, LOC106318062, LOC106332435, LOC106323659, LOC106334863, LOC106333976, LOC106301613, LOC106340878, LOC106304582, LOC106319873, LOC106343299, LOC106331482, LOC106336453, LOC106308281, LOC106296121, LOC106310457, LOC106312109, LOC106322640, LOC106293786, LOC106327143, LOC106317396, LOC106317135, LOC106312713, LOC106311413,
LOC106335742, LOC106333174, LOC106341904, LOC106315440, LOC106329995, LOC106315470, LOC106330349, LOC106331817, LOC106329901, LOC106317635, LOC106299538, LOC106300033, LOC106314654, LOC106344317, LOC106327525, LOC106307203, LOC106342657, LOC106324371, LOC106313287, LOC106320058, LOC106296608, LOC106297018, LOC106309008, TRNAV-AAC, LOC106339939,
LOC106294204, LOC106333673, LOC106337000, LOC106329363, LOC106337564, LOC106340924, LOC106296538, LOC106329083, LOC106331112, LOC106305403, LOC106341920, LOC106330044, LOC106314699, LOC106311253, LOC106295279, LOC106306839, LOC106331480, LOC106312103, LOC106333051, LOC106335418, LOC106326499, LOC106308756, LOC106304499, LOC106302957, LOC106315323,
LOC106317530, LOC106300610, LOC106294873, TRNAR-UCU, LOC106306591, LOC106324486, LOC106293774, LOC106336946, LOC106344259, LOC106342869, LOC106318074, LOC106343713, LOC106298173, LOC106312302, LOC106321078, LOC106293046, LOC106314408, LOC106292379, LOC106330623, LOC106327474, LOC106310487, LOC106317629, LOC106307680, LOC106326750, LOC106307471,
LOC106293723, LOC106331865, LOC106329470, LOC106315493, LOC106317508, LOC106329956, LOC106302418, LOC106305009, LOC106302662, LOC106330172, LOC106323055, LOC106321479, LOC106313024, LOC106300918, LOC106329186, LOC106297916, LOC106329491, LOC106332319, LOC106300261, LOC106298334, LOC106304968, LOC106316146
